Organism: Nicotiana tomentosiformis
Source: PlantRegMap

Genes with the motif in their promoter (902):
LOC104084444, LOC104084469, LOC104084492, LOC104084572, LOC104084586, LOC104084714, LOC104084819, LOC104084837, LOC104084848, LOC104084849, LOC104085038, LOC104085121, LOC104085173, LOC104085185, LOC104085221, LOC104085367, LOC104085405, LOC104085421, LOC104085424, LOC104085442, LOC104085553, LOC104085755, LOC104085769, LOC104085882, LOC104085904,
LOC104085907, LOC104085983, LOC104086080, LOC104086084, LOC104086125, LOC104086180, LOC104086186, LOC104086202, LOC104086234, LOC104086240, LOC104086268, LOC104086357, LOC104086367, LOC104086370, LOC104086446, LOC104086488, LOC104086526, LOC104086529, LOC104086566, LOC104086617, LOC104086700, LOC104086744, LOC104086771, LOC104086822, LOC104086876,
LOC104086886, LOC104086887, LOC104086888, LOC104086895, LOC104086945, LOC104086970, LOC104086988, LOC104087002, LOC104087042, LOC104087046, LOC104087075, LOC104087218, LOC104087240, LOC104087292, LOC104087364, LOC104087365, LOC104087367, LOC104087373, LOC104087453, LOC104087467, LOC104087522, LOC104087546, LOC104087557, LOC104087565, LOC104087661,
LOC104087753, LOC104087767, LOC104087768, LOC104087779, LOC104087822, LOC104087855, LOC104087901, LOC104087912, LOC104087928, LOC104087981, LOC104088100, LOC104088101, LOC104088119, LOC104088133, LOC104088152, LOC104088157, LOC104088183, LOC104088255, LOC104088309, LOC104088331, LOC104088336, LOC104088391, LOC104088400, LOC104088402, LOC104088403,
LOC104088485, LOC104088500, LOC104088518, LOC104088555, LOC104088629, LOC104088638, LOC104088669, LOC104088714, LOC104088736, LOC104088844, LOC104088871, LOC104088913, LOC104088953, LOC104088993, LOC104089019, LOC104089053, LOC104089077, LOC104089147, LOC104089499, LOC104089546, LOC104089572, LOC104089621, LOC104089622, LOC104089625, LOC104089680,
LOC104089728, LOC104089824, LOC104089906, LOC104089936, LOC104089969, LOC104090012, LOC104090063, LOC104090078, LOC104090079, LOC104090106, LOC104090190, LOC104090291, LOC104090324, LOC104090364, LOC104090431, LOC104090450, LOC104090461, LOC104090554, LOC104090575, LOC104090576, LOC104090665, LOC104090674, LOC104090771, LOC104090799, LOC104090805,
LOC104090827, LOC104090858, LOC104090889, LOC104090939, LOC104090991, LOC104090994, LOC104091011, LOC104091086, LOC104091185, LOC104091222, LOC104091244, LOC104091269, LOC104091279, LOC104091291, LOC104091393, LOC104091404, LOC104091411, LOC104091418, LOC104091430, LOC104091457, LOC104091515, LOC104091535, LOC104091574, LOC104091623, LOC104091627,
LOC104091628, LOC104091680, LOC104091690, LOC104091694, LOC104091699, LOC104091708, LOC104091872, LOC104092068, LOC104092097, LOC104092132, LOC104092136, LOC104092180, LOC104092181, LOC104092392, LOC104092408, LOC104092557, LOC104092563, LOC104092581, LOC104092627, LOC104092628, LOC104092663, LOC104092695, LOC104092779, LOC104092788, LOC104092859,
LOC104092860, LOC104092862, LOC104092880, LOC104092925, LOC104093051, LOC104093072, LOC104093111, LOC104093115, LOC104093118, LOC104093126, LOC104093200, LOC104093303, LOC104093373, LOC104093384, LOC104093429, LOC104093462, LOC104093625, LOC104093672, LOC104093700, LOC104093745, LOC104093752, LOC104093766, LOC104093787, LOC104093801, LOC104093862,
LOC104093933, LOC104093961, LOC104093969, LOC104094007, LOC104094022, LOC104094029, LOC104094058, LOC104094065, LOC104094113, LOC104094208, LOC104094214, LOC104094221, LOC104094246, LOC104094269, LOC104094274, LOC104094311, LOC104094334, LOC104094342, LOC104094433, LOC104094438, LOC104094443, LOC104094525, LOC104094527, LOC104094566, LOC104094658,
LOC104094874, LOC104094928, LOC104094942, LOC104095211, LOC104095261, LOC104095262, LOC104095264, LOC104095292, LOC104095293, LOC104095349, LOC104095356, LOC104095364, LOC104095386, LOC104095422, LOC104095454, LOC104095593, LOC104095607, LOC104095650, LOC104095742, LOC104095750, LOC104095797, LOC104095848, LOC104095929, LOC104095944, LOC104096019,
LOC104096034, LOC104096159, LOC104096183, LOC104096259, LOC104096267, LOC104096296, LOC104096297, LOC104096303, LOC104096347, LOC104096406, LOC104096456, LOC104096476, LOC104096481, LOC104096497, LOC104096528, LOC104096567, LOC104096579, LOC104096605, LOC104096643, LOC104096687, LOC104096760, LOC104096768, LOC104096785, LOC104096903, LOC104096961,
LOC104096968, LOC104097010, LOC104097024, LOC104097106, LOC104097128, LOC104097196, LOC104097197, LOC104097242, LOC104097273, LOC104097298, LOC104097314, LOC104097399, LOC104097479, LOC104097495, LOC104097713, LOC104097768, LOC104097793, LOC104097927, LOC104097946, LOC104098029, LOC104098056, LOC104098092, LOC104098097, LOC104098181, LOC104098182,
LOC104098255, LOC104098280, LOC104098288, LOC104098311, LOC104098373, LOC104098385, LOC104098387, LOC104098426, LOC104098538, LOC104098592, LOC104098599, LOC104098635, LOC104098654, LOC104098668, LOC104098708, LOC104098898, LOC104098972, LOC104098973, LOC104099040, LOC104099046, LOC104099134, LOC104099210, LOC104099265, LOC104099309, LOC104099374,
LOC104099457, LOC104099459, LOC104099483, LOC104099546, LOC104099550, LOC104099667, LOC104099713, LOC104099744, LOC104099750, LOC104099769, LOC104099851, LOC104099875, LOC104099922, LOC104099925, LOC104099936, LOC104100020, LOC104100047, LOC104100115, LOC104100120, LOC104100135, LOC104100164, LOC104100277, LOC104100309, LOC104100311, LOC104100382,
LOC104100387, LOC104100390, LOC104100437, LOC104100438, LOC104100442, LOC104100509, LOC104100575, LOC104100664, LOC104100685, LOC104100707, LOC104100730, LOC104100815, LOC104100913, LOC104101015, LOC104101093, LOC104101094, LOC104101156, LOC104101159, LOC104101164, LOC104101386, LOC104101395, LOC104101406, LOC104101407, LOC104101473, LOC104101588,
LOC104101590, LOC104101623, LOC104101626, LOC104101652, LOC104101741, LOC104101800, LOC104101846, LOC104101864, LOC104101890, LOC104101949, LOC104101959, LOC104102072, LOC104102101, LOC104102123, LOC104102126, LOC104102200, LOC104102232, LOC104102292, LOC104102350, LOC104102421, LOC104102422, LOC104102431, LOC104102518, LOC104102568, LOC104102699,
LOC104102728, LOC104102731, LOC104102736, LOC104102800, LOC104102810, LOC104102843, LOC104102867, LOC104102899, LOC104102910, LOC104102948, LOC104102957, LOC104102979, LOC104103001, LOC104103066, LOC104103081, LOC104103093, LOC104103199, LOC104103290, LOC104103298, LOC104103330, LOC104103340, LOC104103365, LOC104103395, LOC104103541, LOC104103594,
LOC104103599, LOC104103711, LOC104103714, LOC104103759, LOC104103797, LOC104103807, LOC104103847, LOC104103861, LOC104103896, LOC104103918, LOC104103953, LOC104103962, LOC104103967, LOC104103970, LOC104104012, LOC104104017, LOC104104019, LOC104104035, LOC104104096, LOC104104114, LOC104104116, LOC104104135, LOC104104138, LOC104104191, LOC104104204,
LOC104104228, LOC104104282, LOC104104305, LOC104104397, LOC104104422, LOC104104431, LOC104104438, LOC104104514, LOC104104540, LOC104104578, LOC104104601, LOC104104613, LOC104104709, LOC104104803, LOC104104813, LOC104104817, LOC104104924, LOC104104946, LOC104104997, LOC104105058, LOC104105076, LOC104105081, LOC104105174, LOC104105189, LOC104105299,
LOC104105326, LOC104105354, LOC104105432, LOC104105510, LOC104105548, LOC104105566, LOC104105588, LOC104105908, LOC104106003, LOC104106025, LOC104106032, LOC104106033, LOC104106089, LOC104106143, LOC104106171, LOC104106256, LOC104106342, LOC104106343, LOC104106365, LOC104106539, LOC104106554, LOC104106555, LOC104106559, LOC104106569, LOC104106592,
LOC104106607, LOC104106621, LOC104106636, LOC104106661, LOC104106669, LOC104106672, LOC104106682, LOC104106693, LOC104106706, LOC104106733, LOC104106735, LOC104106816, LOC104106820, LOC104106880, LOC104106970, LOC104106981, LOC104107033, LOC104107035, LOC104107061, LOC104107122, LOC104107264, LOC104107292, LOC104107295, LOC104107352, LOC104107464,
LOC104107502, LOC104107542, LOC104107590, LOC104107629, LOC104107649, LOC104107661, LOC104107691, LOC104107748, LOC104107783, LOC104107854, LOC104107864, LOC104107897, LOC104107904, LOC104107917, LOC104107920, LOC104107937, LOC104107941, LOC104107973, LOC104107974, LOC104108031, LOC104108084, LOC104108087, LOC104108097, LOC104108293, LOC104108314,
LOC104108377, LOC104108379, LOC104108384, LOC104108389, LOC104108403, LOC104108417, LOC104108438, LOC104108598, LOC104108644, LOC104108646, LOC104108661, LOC104108706, LOC104108729, LOC104108749, LOC104108771, LOC104108805, LOC104108823, LOC104108825, LOC104108859, LOC104108877, LOC104108918, LOC104109029, LOC104109072, LOC104109093, LOC104109112,
LOC104109153, LOC104109159, LOC104109219, LOC104109262, LOC104109280, LOC104109314, LOC104109338, LOC104109364, LOC104109441, LOC104109467, LOC104109498, LOC104109507, LOC104109515, LOC104109547, LOC104109558, LOC104109602, LOC104109634, LOC104109638, LOC104109709, LOC104109792, LOC104109856, LOC104109875, LOC104109922, LOC104109947, LOC104110075,
LOC104110092, LOC104110104, LOC104110110, LOC104110128, LOC104110137, LOC104110148, LOC104110233, LOC104110270, LOC104110308, LOC104110325, LOC104110390, LOC104110464, LOC104110618, LOC104110656, LOC104110779, LOC104110790, LOC104110861, LOC104110868, LOC104110919, LOC104110958, LOC104111117, LOC104111131, LOC104111142, LOC104111199, LOC104111254,
LOC104111309, LOC104111312, LOC104111496, LOC104111528, LOC104111545, LOC104111627, LOC104111652, LOC104111654, LOC104111760, LOC104111785, LOC104111792, LOC104111807, LOC104111830, LOC104111856, LOC104111882, LOC104111886, LOC104111933, LOC104111992, LOC104112061, LOC104112126, LOC104112195, LOC104112201, LOC104112226, LOC104112280, LOC104112379,
LOC104112428, LOC104112606, LOC104112618, LOC104112629, LOC104112666, LOC104112734, LOC104112751, LOC104112801, LOC104112880, LOC104112925, LOC104112999, LOC104113026, LOC104113031, LOC104113064, LOC104113116, LOC104113192, LOC104113196, LOC104113265, LOC104113295, LOC104113326, LOC104113327, LOC104113417, LOC104113468, LOC104113476, LOC104113484,
LOC104113519, LOC104113541, LOC104113567, LOC104113591, LOC104113619, LOC104113672, LOC104113736, LOC104113758, LOC104113784, LOC104113831, LOC104113847, LOC104113866, LOC104113870, LOC104113883, LOC104114013, LOC104114018, LOC104114054, LOC104114068, LOC104114079, LOC104114133, LOC104114146, LOC104114182, LOC104114209, LOC104114212, LOC104114255,
LOC104114268, LOC104114281, LOC104114284, LOC104114296, LOC104114359, LOC104114360, LOC104114373, LOC104114445, LOC104114648, LOC104114680, LOC104114736, LOC104114760, LOC104114822, LOC104114836, LOC104114847, LOC104114996, LOC104115054, LOC104115123, LOC104115132, LOC104115204, LOC104115207, LOC104115243, LOC104115279, LOC104115284, LOC104115324,
LOC104115359, LOC104115419, LOC104115434, LOC104115523, LOC104115599, LOC104115635, LOC104115685, LOC104115765, LOC104115778, LOC104115802, LOC104115828, LOC104115850, LOC104115940, LOC104116056, LOC104116157, LOC104116244, LOC104116266, LOC104116322, LOC104116369, LOC104116378, LOC104116474, LOC104116523, LOC104116619, LOC104116684, LOC104116727,
LOC104116815, LOC104116879, LOC104116897, LOC104116922, LOC104116962, LOC104116997, LOC104117031, LOC104117063, LOC104117065, LOC104117271, LOC104117317, LOC104117386, LOC104117409, LOC104117464, LOC104117508, LOC104117554, LOC104117633, LOC104117668, LOC104117743, LOC104117745, LOC104117755, LOC104117782, LOC104117856, LOC104117868, LOC104117888,
LOC104117893, LOC104117950, LOC104117967, LOC104118017, LOC104118062, LOC104118116, LOC104118136, LOC104118178, LOC104118240, LOC104118248, LOC104118279, LOC104118282, LOC104118374, LOC104118376, LOC104118401, LOC104118423, LOC104118503, LOC104118507, LOC104118569, LOC104118666, LOC104118676, LOC104118686, LOC104118706, LOC104118707, LOC104118710,
LOC104118787, LOC104118912, LOC104118914, LOC104118965, LOC104119035, LOC104119055, LOC104119074, LOC104119106, LOC104119125, LOC104119151, LOC104119242, LOC104119283, LOC104119379, LOC104119425, LOC104119451, LOC104119479, LOC104119517, LOC104119652, LOC104119656, LOC104119687, LOC104119730, LOC104119787, LOC104119800, LOC104119805, LOC104119825,
LOC104119833, LOC104119843, LOC104119983, LOC104119997, LOC104120006, LOC104120070, LOC104120077, LOC104120086, LOC104120108, LOC104120134, LOC104120211, LOC104120319, LOC104120323, LOC104120328, LOC104120378, LOC104120407, LOC104120419, LOC104120498, LOC104120528, LOC104120573, LOC104120603, LOC104120609, LOC104120704, LOC104120777, LOC104120854,
LOC104120939, LOC104120943, LOC104120951, LOC104120995, LOC104121000, LOC104121014, LOC104121048, LOC104121088, LOC104121149, LOC104121255, LOC104121267, LOC104121391, LOC104121419, LOC104121454, LOC104121467, LOC104121473, LOC104121563, LOC104121660, LOC104121673, LOC104121674, TRNAG-CCC, TRNAI-AAU, TRNAI-UAU, TRNAL-UAG, TRNAR-CCG,
TRNAS-GCU, TRNAT-UGU

Regulon: LOC104110983 targets
